Complex: Predicted complex CAMKK1-LPIN1-LPIN2-LPIN3 and others
Organism: Homo sapiens
Complex Portal accession: CPX-20343

Components:
- ZFP36L2 (mRNA decay activator protein ZFP36L2, UniProt P47974)
- LPIN1 (Phosphatidate phosphatase LPIN1, UniProt Q14693)
- CAMKK1 (Calcium/calmodulin-dependent protein kinase kinase 1, UniProt Q8N5S9)
- LPIN2 (Phosphatidate phosphatase LPIN2, UniProt Q92539)
- LPIN3 (Phosphatidate phosphatase LPIN3, UniProt Q9BQK8)

hu.MAP: huMAP3_11039.1
Evidence: machine learning method evidence used in automatic assertion (ECO:0008004)